1,6-anhydro-N-acetylmuramate degradation in Pseudomonas abietaniphila

Class: Amino-sugar metabolism. Proteins placed by automatic annotation (unreviewed entries).

Member: anhydro-N-acetylmuramic acid kinase (EC 2.7.1.170). Genes: anmK (SAMN05216605_1043, A0A1G7YKC6)
  1,6-anhydro-N-acetyl-beta-muramate + ATP + H2O = N-acetyl-D-muramate 6-phosphate + ADP + H(+) [RHEA:24952]
